DNA IR-double strand breaks and cellular response via ATM (part 1 of 3)
Equus caballus pathway, WikiPathways WP3959
This pathway was inferred from Homo sapiens pathway WP3959.gpml (WP3959_r141129) with a 94.0% conversion rate.
Classified as: disease of cellular proliferation; altered double-strand DNA repair pathway; altered programmed cell death pathway; pathway pertinent to DNA replication and repair, cell cycle, maintenance of genomic integrity, RNA and protein biosynthesis

Wide-ranging correlations are found between the initial physical features of radiation exposure and the possibility of biological consequences. These persist even with the chain of physical, chemical and biological processes that eliminate the majority of the early damage.

Ionizing radiations (IRs) generate hundreds of different simple chemical products in DNA as well multitudes of clustered combinations. The simple products, including single-strand breaks (SSBs), tend to correlate poorly with biological effectiveness. However, when IR produce double-strand breaks (DSBs) in DNA it comes a large rise in relative biological response to cellular damage. In general terms, IRs produce a wide variety of DNA lesions and DSBs are considered to be the major actor responsible for cell death. If unrepaired or improperly repaired, DSBs contribute to chromosomal aberrations, which may lead to human disorders including cancer. The accurate preservation of chromosome continuity in human cells during either DNA replication or repair is critical for preventing the conversion of normal cells to an oncogenic status.

The production of DSBs can be quantified by biochemical techniques, e.g., pulsed field gel electrophoresis (PFGE) and cell imaging, either globally or damage specific, through immunostaining of marker proteins or recruitment of fluorescent proteins to the DNA breaks.

In vertebrate cells, the elimination of DSBs with minimal nucleotide sequence change involves the spatiotemporal orchestration of an apparently endless number of proteins ranging, according to their action, from the nucleotide level to nucleosome organization and chromosome architecture. DSBs trigger a multitude of post-translational modifications that alter both, catalytic activities and the specificity of protein interactions including: phosphorylation, methylation, ubiquitylation, acetylation, and SUMOylation, followed by the turnaround of these changes as repair has been completed.

In mammalian cells, the formation of DSBs initiates a massive global cellular response, either checkpoint signaling and repair or cell death (apoptosis). A major role is that of the MRN (MRE11/RAD50/NBS1) complex binding to DSBs and facilitating the activation of ATM (Ataxia Telangiectasia Mutated) protein, a key PI3K (Phosphatidylinositol 3-kinase) related kinase in the DNA damage response (DDR). At the break site, ATM autophosphorylates, allowing its activation and the following phosphorylation of several substrates in the surrounding chromatin.
The following pathway diagrams the early events of the cellular response after DSBs by IR through the activation of ATM in human cells.

Steps of the pathway (the order is not curated; it follows the arrows of the diagram):
1. RAD50 [nucleus] catalyses MRE11:RAD50:NBN complex
2. MRE11:RAD50:NBN complex -> [DNA repair] (dashed line)
3. MRE11:RAD50:NBN complex stimulates ATM [nucleus] (PMID 15064416)
4. MRE11:RAD50:NBN complex -> [Damage processing] (dashed line)
5. ATM [nucleus] stimulates DCLRE1C [nucleus] (PMID 15468306, 15456891)
6. ATM [nucleus] stimulates RAD17 [nucleus] (PMID 11418864, 11687627)
7. ATM [nucleus] stimulates RAD9A [nucleus] (PMID 11278446)
8. ATM [nucleus] stimulates TERF2 [nucleus] (PMID 16223874)
9. ATM [nucleus] stimulates NABP2 [nucleus] (PMID 18449195)
10. ATM [nucleus] stimulates FANCD2 [nucleus] (PMID 12612651)
11. ATM [nucleus] -| UPF1 [nucleus] (PMID 18158334)
12. ATM [nucleus] stimulates SMC3 [nucleus] (PMID 18442975)
13. ATM [nucleus] -> ATM (dashed line; PMID 20932475)
14. ATM [nucleus] stimulates NBN [nucleus] (PMID 12861053, 12814430)
15. ATM [nucleus] stimulates SMC1A [nucleus] (PMID 11877376)
16. ATM [nucleus] stimulates RIF1 (PMID 18077418, 15342490)
17. ATM [nucleus] stimulates CHEK2 [nucleus] (PMID 10973490, 9836640, 11298456)
18. ATM [nucleus] stimulates H2AX [nucleus] (PMID 16531125, 18285803)
19. ATM [nucleus] stimulates ATF2 [nucleus] (PMID 15916964)
20. ATM [nucleus] stimulates CHK1 [nucleus] (PMID 17525332, 11252893)
21. ATM [nucleus] stimulates MDC1 [nucleus] (PMID 18006705)
22. ATM [nucleus] stimulates E2F1 [nucleus] (stimulated by MCPH1 [nucleus]; PMID 11459832, 18660752)
23. ATM [nucleus] stimulates BRCA1 [nucleus] (stimulated by MCPH1 [nucleus]; PMID 11278964, 1055055)
24. ATM [nucleus] stimulates ABL1 [nucleus] (PMID 9168116, 15686624)
25. ATM [nucleus] stimulates RASSF1 (PMID 19962312)
26. ATM [nucleus] stimulates TP53 [nucleus] (SPIKE 00006; PMID 9733514, 9733515, 9843217)
27. ATM [nucleus] -| MDM2 [nucleus] (PMID 11331603, 10611322)
28. ATM [nucleus] stimulates PRKDC [nucleus] (PMID 17189255)
29. ATM [nucleus] -| EXO1 [nucleus] (PMID 20019063)
30. ATM [nucleus] -| TRIM28 [nucleus] (PMID 17942393, 20424263)
31. DCLRE1C [nucleus] -> [DNA repair] (dashed line; PMID 15811628, 15936993)
32. RAD17 [nucleus] -> [Cell cycle checkpoint activation] (dashed line; PMID 11687627, 15538388, 15235112)
33. RAD9A [nucleus] -> [Cell cycle checkpoint activation] (dashed line; PMID 10713044, 21659603)
34. TERF2 [nucleus] -> [DNA repair] (dashed line; PMID 20655466)
35. NABP2 [nucleus] -> [DNA repair] (dashed line; PMID 19605351, 19683501)
36. NABP2 [nucleus] -> [G2/M-phase checkpoint] (dashed line)
37. FANCD2 [nucleus] -> 2xBRCA2 complex (dashed line)
38. 2xBRCA2 complex -> [DNA repair] (dashed line)
39. UPF1 [nucleus] -> [mRNA nonsense-mediated decay (NMD)] (dashed line; PMID 21145460, 11163187, 10999600)
40. SMC3 [nucleus] catalyses Cohesin [nucleus] (PMID 20634189, 16810316, 21699228, 17273969)
41. Cohesin [nucleus] -> [Intra-S-phase checkpoint mediated arrest of cell cycle progression] (dashed line; PMID 16810316)
42. ATM modifies TRAF6 (PMID 21872579, 20932475)
43. TRAF6 -> ATM:TRAF6 complex
44. ATM:TRAF6 complex -> [NFkB activation] (dashed line; PMID 20932475, 21245467)
45. [NFkB activation] -> [Cell survival] (dashed line)
46. NBN [nucleus] -> MRE11:RAD50:NBN complex (dashed line)
47. NBN [nucleus] catalyses MRE11:RAD50:NBN complex
48. SMC1A [nucleus] catalyses Cohesin [nucleus] (PMID 18832153, 11877376, 21056556)
49. RIF1 -> [Intra-S-phase checkpoint mediated arrest of cell cycle progression] (dashed line; PMID 15342490)
50. CHEK2 [nucleus] stimulates BRCA1 [nucleus] (PMID 10724175)
51. CHEK2 [nucleus] -| CDC25C [nucleus] (PMID 10681541)
52. BRCA1 [nucleus] -| ABL1 [nucleus] (PMID 12919958)
53. BRCA1 [nucleus] -> [G2/M-phase checkpoint] (dashed line; PMID 11836499)
54. ABL1 [nucleus] -| PRKDC [nucleus] (PMID 9295282, 9109492, 15686624)
55. PRKDC [nucleus] -| TRIM28 [nucleus] (PMID 19444312)
56. PRKDC [nucleus] -> [Damage processing] (dashed line; PMID 14734805, 9435225, 9679063)
57. CDC25C [nucleus] -> [M-Phase progression] (dashed line; PMID 8119945)
58. H2AX [nucleus] -> MCPH1 [nucleus] (dashed line)
59. H2AX [nucleus] catalyses H2AX:MDC1 complex
60. H2AX [nucleus] stimulates MDC1 [nucleus] (PMID 12607005)
61. H2AX [nucleus] stimulates MCPH1 [nucleus] (PMID 17599047)
62. MCPH1 [nucleus] -> [DNA repair] (dashed line; PMID 12046007, 15220350, 15199523)
63. H2AX:MDC1 complex -> RNF8 [nucleus] (dashed line; PMID 18001824)
64. H2AX:MDC1 complex stimulates BLM [nucleus] + DNA DSBs [nucleus] (PMID 18644834)
65. H2AX:MDC1 complex stimulates NBN [nucleus] (PMID 17963495)
66. H2AX:MDC1 complex stimulates ACTL6A:KAT5 complex (PMID 16904321)
67. H2AX:MDC1 complex -> ACTL6A:KAT5 complex (dashed line; PMID 16904321)
68. RNF8 [nucleus] -> [DNA repair] (dashed line; PMID 18001824, 19203579, 18006705, 18001825, 21857671)
69. BLM [nucleus] -> [DNA repair] (dashed line; PMID 12019152)
70. BLM [nucleus] stimulates TP53 [nucleus] (PMID 15806145)
71. TP53 [nucleus] -| CDC25C [nucleus] (PMID 18431400)
72. TP53 [nucleus] is required for PCNA [nucleus] (PMID 7915517)
73. PCNA [nucleus] -> DNA polymerase delta tetramer [nucleus] (dashed line; PMID 9038370)
74. DNA polymerase delta tetramer [nucleus] -> [Damage processing] (dashed line)
75. ACTL6A:KAT5 complex -> [DNA repair] (dashed line)
76. ACTL6A:KAT5 complex stimulates ATM [nucleus] (PMID 17923702)
77. MDC1 [nucleus] stimulates RNF8 [nucleus] (PMID 18001824)
78. MDC1 [nucleus] catalyses H2AX:MDC1 complex (PMID 15201865, 16377563)
79. MDC1 [nucleus] stimulates TP53BP1 [nucleus] (PMID 16009723)
80. TP53BP1 [nucleus] stimulates TP53 [nucleus] (PMID 17634560)
81. MCPH1 [nucleus] stimulates TP53BP1 [nucleus]
82. ATF2 [nucleus] -> MRE11:RAD50:NBN complex (dashed line)
83. ATF2 [nucleus] -> [Intra-S-phase checkpoint mediated arrest of cell cycle progression] (dashed line)
84. CHK1 [nucleus] stimulates RAD51 [nucleus] (PMID 18285803)
85. CHK1 [nucleus] -| CDC25C [nucleus] (PMID 10681541)
86. RAD51 [nucleus] stimulates RAD52 [nucleus] (PMID 10448035)
87. RAD52 [nucleus] -> [DNA repair] (dashed line)
88. RAD52 [nucleus] stimulates RAD51 [nucleus] (PMID 10448035)
89. E2F1 [nucleus] stimulates RAD51 [nucleus] (PMID 16223874)
90. E2F1 [nucleus] stimulates BRCA1 [nucleus] (stimulated by MCPH1 [nucleus]; PMID 18660752, 18319725)
91. E2F1 [nucleus] stimulates TP73 [nucleus] (PMID 11988839, 17488475)
92. TP73 [nucleus] -> [Apoptosis] (dashed line; PMID 18174154, 10203277)
93. RASSF1 stimulates STK3 (PMID 19962312, 17889669, 21199877)
94. STK3 stimulates LATS1 (PMID 15688006)
95. LATS1 stimulates YAP1 (PMID 18158288)
96. YAP1 stimulates TP73 [nucleus] (PMID 19788416, 17889669)
97. MDM2 [nucleus] -| KAT5 [nucleus] (PMID 16904321)
98. MDM2 [nucleus] -| TP53 [nucleus] (stimulated by TRIM28 [nucleus]; PMID 12167711, 15364927, 15838523, 20639885, 19579266)
99. MDM2 [nucleus] catalyses MDM2:CDKN2A (LOC100146270) complex (PMID 16915296)
100. KAT5 [nucleus] stimulates ATM [nucleus] (PMID 16141325)
101. KAT5 [nucleus] catalyses ACTL6A:KAT5 complex
102. MDM2:CDKN2A (LOC100146270) complex stimulates TP53 [nucleus] (PMID 16915296)
103. EXO1 [nucleus] -> [Damage processing] (dashed line; PMID 14636568, 11809771, 14676842)
104. DNA DSBs [nucleus] stimulates PARP1 [nucleus]
105. DNA DSBs [nucleus] is required for ATM [nucleus] (PMID 11454856, 10464290)
106. DNA DSBs [nucleus] stimulates H2AX [nucleus] (PMID 16288057)
107. PARP1 [nucleus] stimulates MRE11 [nucleus] (PMID 18025084)
108. PARP1 [nucleus] stimulates ATM [nucleus] (PMID 17459151, 18025084, 17428792)
109. MRE11 [nucleus] catalyses MRE11:RAD50:NBN complex
110. BRCA2 [nucleus] catalyses 2xBRCA2 complex
111. ATR [nucleus] stimulates FANCD2 [nucleus] (dashed line; PMID 16943440)
112. ATR [nucleus] stimulates CHK1 [nucleus] (dashed line; PMID 10859164, 11090622, 15279789, 16431910, 12781359, 12766152, 16360315, 11390642, 15272308)
113. ATR [nucleus] stimulates BRCA1 [nucleus] (dashed line; PMID 12773400, 17478428, 20936109)
114. P (ATM) stimulates BID (PMID 16122425, 18662573, 16122426)
115. BID -> [Cell cycle checkpoint activation] (dashed line; PMID 14583606)
116. BID stimulates BAK1 (PMID 10950869)
117. BID -> BAX [mitochondria] (dashed line; PMID 15574335)
118. BAK1 -> [Apoptosis] (dashed line; PMID 17157251, 8521816)
119. BAX [mitochondria] stimulates APAF1 (PMID 11709054)
120. APAF1 modifies CASP9 (PMID 9488720, 9922454)
121. CASP9 => APAF1:CASP9 complex
122. APAF1:CASP9 complex stimulates CASP3 (PMID 9390557)
123. CASP3 -> [Apoptosis] (dashed line; PMID 10608812, 9660939, 11931755, 9351817, 10672017, 11053413, 7596430, 9751706)
124. ACTL6A [nucleus] stimulates ATM [nucleus] (PMID 16141325)
125. ACTL6A [nucleus] catalyses ACTL6A:KAT5 complex
126. CDK5 [nucleus] stimulates ATM [nucleus] (PMID 19151707)
127. HSF1 [nucleus] stimulates PRKDC [nucleus] (PMID 12919958)
128. CDKN2A (LOC100146270) [nucleus] catalyses MDM2:CDKN2A (LOC100146270) complex (PMID 16915296)
129. CDKN2A (LOC100146270) [nucleus] -> [Cell cycle arrest at G1 & G2] (dashed line)

Gene products (54): ATR, MCPH1, TP73, RAD51, BAX, ATM, E2F1, EXO1, KAT5, TP53BP1, STK3, RASSF1, SMC3, PRKDC, MRE11, PCNA, HSF1, MDC1, ACTL6A, APAF1, TP53, DCLRE1C, TRAF6, TERF2, UPF1, CASP9, CDK5, MDM2, BLM, RAD50, NBN, RAD52, NABP2, RAD17, BAK1, PARP1, BRCA2, CHEK2, TRIM28, SMC1A, LATS1, BRCA1, LOC100146270, BID, RAD9A, H2AX, CASP3, RNF8, RIF1, CDC25C, ABL1, ATF2, YAP1, FANCD2

Linked pathways: Apoptosis; mRNA nonsense-mediated decay (NMD); M-Phase progression; Intra-S-phase checkpoint mediated arrest of cell cycle progression; NFkB activation; DNA repair; Cell cycle checkpoint activation; G2/M-phase checkpoint; Damage processing; Cell survival; Cell cycle arrest at G1 & G2
Diagram labels: Legend; Translocation path; Relation to path; Relation to path (intermediate steps not shown); Path to process; Stimulation path; Inhibition path; Intermediate paths not shown; Member of the group; ATM-TRAF6-cIAP1 module; MRN complex; NuA4 complex; ARF-MD2M complex
Notes on components:
- ATR: From Pathway: SPIKE 00003
- KAT5: Q92993 is the catalytic subunit of the NuA4 histone acetyltransferase complex.
Literature for components:
- MCPH1: PMID 12046007, 15199523, 15220350
- TP73: PMID 10203277, 18174154, 9802988, 10362363
- RAD51: PMID 26253028, 20413593, 12205100, 18417535
- BAX: PMID 8358790, 10228148, 11106734, 18948948
- E2F1: PMID 8964493, 7958836, 7969176, 8170954, 7838523, 12717439
- EXO1: PMID 9685493, 10364235, 11809771, 11842105
- KAT5: PMID 16141325, 14966270, 15310756
- TP53BP1: PMID 11331310, 12364621, 17553757, 12447382, 12697768, 12824158
- STK3: PMID 21104395, 21199877, 20212043, 19525978, 16930133, 15618521, 8566796
- RASSF1: PMID 21199877, 18566590, 16510573, 15949439, 14743218, 12024041, 11333291
- SMC3: PMID 11076961, 19907496, 19629043, 23361318
- PRKDC: PMID 9435225, 14734805, 7671312, 7594449
- MRE11: PMID 15064416, 11741547, 9705271, 9651580
- PCNA: PMID 2882507, 2565339, 17115032
- HSF1: PMID 16278218, 11583998, 9121459, 8946918, 11447121
- MDC1: PMID 14695167, 12607003, 15201865, 15377652
- ACTL6A: PMID 14966270
- CHK1: PMID 18317453, 18510930, 15650047, 15659650, 14988723, 14559997, 12676925, 12676583, 11821419, 9278511
- [Apoptosis]: PMID 14634621, 14561771, 4561027, 15218528
- APAF1: PMID 9267021, 10364241, 11389439, 12149244
- TP53: PMID 4006916, 2946935, 3025664, 8632903
- DCLRE1C: PMID 15936993, 15811628, 15456891, 15574327, 15468306, 15071507, 11336668
- [mRNA nonsense-mediated decay (NMD)]: PMID 21042587, 21149266, 23083810, 23467123
- TRAF6: PMID 12140561, 11057907, 8837778
- TERF2: PMID 9476899, 16166375, 20655466
- UPF1: PMID 11163187, 10999600, 19556969
- CASP9: PMID 9812896, 12782307, 16689829, 17899380
- CDK5: PMID 24235147, 21044075, 20826806, 17611284, 17591690, 20061803
- MDM2: PMID 15315825, 9450543, 10722742
- [Intra-S-phase checkpoint mediated arrest of cell cycle progression]: PMID 23333306
- BLM: PMID 7585968, 9388480, 11916980
- Cohesin: PMID 11076961, 11877376, 16438930, 17102637, 19468298, 19629043
- RAD50: PMID 12384589, 11741547, 10888888, 9651580
- MCPH1: PMID 15220350, 16479174, 22139841, 22154951, 22908299
- RAD52: PMID 21804533, 19338310, 12883740, 12750383, 12370410, 12191481, 17525332, 12379650, 10673031, 7526206, 7774019
- NABP2: PMID 18449195, 19605351, 19683501
- RAD17: PMID 15235112, 15538388, 14500819, 11687627, 11418864, 10208430
- BAK1: PMID 7715730, 7715731, 8521816
- PARP1: PMID 27257257, 23230272, 18172500
- CHEK2: PMID 10097108, 9889122, 15279791, 17715138, 18317453
- TRIM28: PMID 8769649, 17178852, 16862143, 17704056, 20858735
- SMC1A: PMID 11877377, 12199140, 15640246, 18832153, 23638217
- LATS1: PMID 18158288, 15220930, 15122335
- BRCA1: PMID 11836499, 23680151, 20364141, 7545954, 7939630, 12215251, 23200932, 23747889, 23802008, 23519070, 23388117, 22991823, 22522501
- CDKN2A (LOC100146270): PMID 18305112, 15989956, 15567177, 15361825, 14636574, 11314011, 11314038
- ATM: PMID 9735376, 9363685, 8589678, 8665503, 9199932, 7792600, 8521392, 8969240, 9050866
- BID: PMID 16582605, 12207176, 8918887
- RAD9A: PMID 23788429, 20305300
- H2AX: PMID 22704343, 20493860, 19707781, 18804552, 17622968, 12963833
- [DNA repair]: PMID 22743550, 21737170, 21329706, 20004154, 7488937
- CASP3: PMID 7983002, 15003516, 9045680, 11550094, 11931755, 12576443
- RNF8: PMID 18001824, 21857671, 18001825
- RIF1: PMID 15342490, 15583028, 19483192
- [Cell cycle checkpoint activation]: PMID 20515729, 20006736, 16903208, 21963855, 22083606
- [G2/M-phase checkpoint]: PMID 7606819, 9052673, 17088560
- DNA polymerase delta tetramer: PMID 9518481, 16464007
- CDC25C: PMID 2195549, 12857880, 17097061
- ABL1: PMID 9037071, 11114745, 15686624, 20841568
- ATF2: PMID 22260696, 18677098, 17935492
- YAP1: PMID 25778702, 21364637, 18280240, 17974916
- FANCD2: PMID 19465921, 15650050, 15671039, 15454491, 15377654, 15115758, 15314022, 12086603, 12239151, 11239454
References:
- Montes de Oca R et al. (2005) Regulated interaction of the Fanconi anemia protein, FANCD2, with chromatin. Blood. PMID 15454491
- Cooper WN et al. (2009) RASSF2 associates with and stabilizes the proapoptotic kinase MST2. Oncogene. PMID 19525978
- Nourani A et al. (2001) Role of an ING1 growth regulator in transcriptional activation and targeted histone acetylation by the NuA4 complex. Mol Cell Biol. PMID 11604499
- Honda M et al. (2011) Tyrosine phosphorylation enhances RAD52-mediated annealing by modulating its DNA binding. EMBO J. PMID 21804533
- Zhang L et al. (2009) Efficient activation of p53 pathway in A549 cells exposed to L2, a novel compound targeting p53-MDM2 interaction. Anticancer Drugs. PMID 19579266
- Creasy CL et al. (1995) Cloning and characterization of a member of the MST subfamily of Ste20-like kinases. Gene. PMID 8566796
- Allard S et al. (1999) NuA4, an essential transcription adaptor/histone H4 acetyltransferase complex containing Esa1p and the ATM-related cofactor Tra1p. EMBO J. PMID 10487762
- Kelman Z (1997) PCNA: structure, functions and interactions. Oncogene. PMID 9038370
- Andreassen PR et al. (2004) ATR couples FANCD2 monoubiquitination to the DNA-damage response. Genes Dev. PMID 15314022
- Gozdecka M et al. (2012) The roles of ATF2 (activating transcription factor 2) in tumorigenesis. Biochem Soc Trans. PMID 22260696
- Smits VA et al. (2010) Mechanisms of ATR-mediated checkpoint signalling. Front Biosci (Landmark Ed). PMID 20515729
- Riley T et al. (2008) Transcriptional control of human p53-regulated genes. Nat Rev Mol Cell Biol. PMID 18431400
- Eymin B et al. (2001) Human ARF binds E2F1 and inhibits its transcriptional activity. Oncogene. PMID 11314038
- Huang X et al. (2005) DNA damage-induced mitotic catastrophe is mediated by the Chk1-dependent mitotic exit DNA damage checkpoint. Proc Natl Acad Sci U S A. PMID 15650047
- Iida S et al. (2004) Tumor suppressor WARTS ensures genomic integrity by regulating both mitotic progression and G1 tetraploidy checkpoint function. Oncogene. PMID 15122335
- Knauf U et al. (1996) Repression of human heat shock factor 1 activity at control temperature by phosphorylation. Genes Dev. PMID 8946918
- Xu L et al. (2004) Human Rif1 protein binds aberrant telomeres and aligns along anaphase midzone microtubules. J Cell Biol. PMID 15583028
- Yan Q et al. (2013) BAL1 and its partner E3 ligase, BBAP, link Poly(ADP-ribose) activation, ubiquitylation, and double-strand DNA repair independent of ATM, MDC1, and RNF8. Mol Cell Biol. PMID 23230272
- Stokes MP et al. (2007) Profiling of UV-induced ATM/ATR signaling pathways. Proc Natl Acad Sci U S A. PMID 18077418
- Huen MS et al. (2007) RNF8 transduces the DNA-damage signal via histone ubiquitylation and checkpoint protein assembly. Cell. PMID 18001825
- Wang J et al. (2005) Artemis deficiency confers a DNA double-strand break repair defect and Artemis phosphorylation status is altered by DNA damage and cell cycle progression. DNA Repair (Amst). PMID 15811628
- Yuan ZM et al. (1997) Regulation of DNA damage-induced apoptosis by the c-Abl tyrosine kinase. Proc Natl Acad Sci USA. PMID 9037071
- Liebl J et al. (2010) Cyclin-dependent kinase 5 regulates endothelial cell migration and angiogenesis. J Biol Chem. PMID 20826806
- Doyon Y et al. (2004) Structural and functional conservation of the NuA4 histone acetyltransferase complex from yeast to humans. Mol Cell Biol. PMID 14966270
- Yuan ZM et al. (1997) Inhibition of phosphatidylinositol 3-kinase by c-Abl in the genotoxic stress response. J Biol Chem. PMID 9295282
- Li Y et al. (2009) HSSB1 and hSSB2 form similar multiprotein complexes that participate in DNA damage response. J Biol Chem. PMID 19605351
- Pannicke U et al. (2004) Functional and biochemical dissection of the structure-specific nuclease ARTEMIS. EMBO J. PMID 15071507
- Li L et al. (1999) hRAD17, a structural homolog of the Schizosaccharomyces pombe RAD17 cell cycle checkpoint gene, stimulates p53 accumulation. Oncogene. PMID 10208430
- Lamb, P et al. (1986) Characterization of the human p53 gene. Mol Cell Biol. PMID 2946935
- Sun Y et al. (2005) A role for the Tip60 histone acetyltransferase in the acetylation and activation of ATM. Proc Natl Acad Sci USA. PMID 16141325
- Cartron PF et al. (2004) The first alpha helix of Bax plays a necessary role in its ligand-induced activation by the BH3-only proteins Bid and PUMA. Mol Cell. PMID 15574335
- Hinz M et al. (2010) A cytoplasmic ATM-TRAF6-cIAP1 module links nuclear DNA damage signaling to ubiquitin-mediated NF-κB activation. Mol Cell. PMID 20932475
- Deffenbaugh AM et al. (2002) Characterization of common BRCA1 and BRCA2 variants. Genet Test. PMID 12215251
- Neuman E et al. (1996) Structure and partial genomic sequence of the human E2F1 gene. Gene. PMID 8964493
- Goodhead DT (1989) The initial physical damage produced by ionizing radiations. Int J Radiat Biol. PMID 2573657
- Sun Y et al. (2006) Nuclear exclusion of separase prevents cohesin cleavage in interphase cells. Cell Cycle. PMID 17102637
- Medema RH et al. (2012) Checkpoint control and cancer. Oncogene. PMID 21963855
- Langland G et al. (2002) The BLM helicase is necessary for normal DNA double-strand break repair. Cancer Res. PMID 12019152
- Xu M et al. (1994) Cyclin A/CDK2 binds directly to E2F-1 and inhibits the DNA-binding activity of E2F-1/DP-1 by phosphorylation. Mol Cel Biol. PMID 7969176
- Lin J et al. (2003) [Interactive pathway of ARF-mdm2-p53]. Ai Zheng. PMID 12654198
- Sapountzi V et al. (2006) Cellular functions of TIP60. Int J Biochem Cell Biol. PMID 16698308
- Chen D et al. (2005) ARF-BP1/Mule is a critical mediator of the ARF tumor suppressor. Cell. PMID 15989956
- Liu J et al. (2009) Transcriptional dysregulation in NIPBL and cohesin mutant human cells. PLoS Biol. PMID 19468298
- Franks TM et al. (2010) Upf1 ATPase-dependent mRNP disassembly is required for completion of nonsense- mediated mRNA decay. Cell. PMID 21145460
- Weber JD et al. (2000) Cooperative signals governing ARF-mdm2 interaction and nucleolar localization of the complex. Mol Cell Biol. PMID 10713175
- Kastan MB et al. (2000) The many substrates and functions of ATM. Nat Rev Mol Cell Biol. PMID 11252893
- Bolderson E et al. (2010) Phosphorylation of Exo1 modulates homologous recombination repair of DNA double-strand breaks. Nucleic Acid Res. PMID 20019063
- Sadhu K et al. (1990) Human homolog of fission yeast cdc25 mitotic inducer is predominantly expressed in G2. Proc Natl Acad Sci USA. PMID 2195549
- Adams JM (2003) Ways of dying: multiple pathways to apoptosis. Genes Dev. PMID 14561771
- O'Neill E et al. (2004) Role of the kinase MST2 in suppression of apoptosis by the proto-oncogene product Raf-1. Science. PMID 15618521
- Chen Y et al. (2004) Chk1 in the DNA damage response: conserved roles from yeasts to mammals. DNA Repair (Amst). PMID 15279789
- Sage JM et al. (2010) Discovery of a novel function for human Rad51: maintenance of the mitochondrial genome. J Biol Chem. PMID 20413593
- Yuan S et al. (2013) Changes in Apaf-1 conformation that drive apoptosome assembly. Biochemistry. PMID 23521171
- Ahn J et al. (2004) The Chk2 protein kinase. DNA Repair (Amst). PMID 15279791
- Tanaka T et al. (2007) Cytometry of ATM activation and histone H2AX phosphorylation to estimate extent of DNA damage induced by exogenous agents. Cytometry A. PMID 17622968
- Kaufmann WK (1995) Cell cycle checkpoints and DNA repair preserve the stability of the human genome. Cancer Metastasis Rev. PMID 7606819
- Pichierri P et al. (2004) The DNA crosslink-induced S-phase checkpoint depends on ATR-CHK1 and ATR-NBS1-FANCD2 pathways. EMBO J. PMID 14988723
- Porazinski S et al. (2015) YAP is essential for tissue tension to ensure vertebrate 3D body shape. Nature. PMID 25778702
- Wang C et al. (2007) Regulation of E2F1 function by the nuclear corepressor KAP1. J Biol Chem. PMID 17704056
- Nakamura AJ et al. (2010) The complexity of phosphorylated H2AX foci formation and DNA repair assembly at DNA double-strand breaks. Cell Cycle. PMID 20046100
- Mochan TA et al. (2003) 53BP1 and NFBD1/MDC1-Nbs1 function in parallel interacting pathways activating ataxia-telangiectasia mutated (ATM) in response to DNA damage. Cancer Res. PMID 14695167
- Canman CE et al. (1998) Activation of the ATM kinase by ionizing radiation and phosphorylation of p53. Science. PMID 9733515
- Luo H et al. (2008) Regulation of intra-S phase checkpoint by ionizing radiation (IR)-dependent and IR-independent phosphorylation of SMC3. J Biol Chem. PMID 18442975
- Ziółkowska-Suchanek I et al. (2013) The MRN protein complex genes: MRE11 and RAD50 and susceptibility to head and neck cancers. Mol Cancer. PMID 24079363
- Bao S et al. (2001) ATR/ATM-mediated phosphorylation of human Rad17 is required for genotoxic stress responses. Nature. PMID 11418864
- Genschel J et al. (2003) Mechanism of 5'-directed excision in human mismatch repair. Mol Cell. PMID 14636568
- Mailand N et al. (2007) RNF8 ubiquitylates histones at DNA double-strand breaks and promotes assembly of repair proteins. Cell. PMID 18001824
- Chen K et al. (2007) Polymorphic TP53BP1 and TP53 gene interactions associated with risk of squamous cell carcinoma of the head and neck. Clin Cancer Res. PMID 17634560
- Legube G et al. (2004) Role of the histone acetyl transferase Tip60 in the p53 pathway. J Biol Chem. PMID 15310756
- Shiloh Y (2003) ATM and related protein kinases: safeguarding genome integrity. Nat Rev Cancer. PMID 12612651
- Rasio D et al. (1995) Genomic organization of the ATM locus involved in ataxia-telangiectasia. Cancer Res. PMID 8521392
- Zhou Y et al. (2013) DNA-dependent protein kinase regulates DNA end resection in concert with Mre11-Rad50-Nbs1 (MRN) and ataxia telangiectasia-mutated (ATM). J Biol Chem. PMID 24220101
- Bhoumik A et al. (2005) ATM-dependent phosphorylation of ATF2 is required for the DNA damage response. Mol Cell. PMID 15916964
- de Jager M et al. (2002) DNA end-binding specificity of human Rad50/Mre11 is influenced by ATP. Nucleic Acids Res. PMID 12384589
- Aguilar-Quesada R et al. (2007) Interaction between ATM and PARP-1 in response to DNA damage and sensitization of ATM deficient cells through PARP inhibition. BMC Mol Biol. PMID 17459151
- Blasina A et al. . PMID 9889122
- Liu VF et al. (1995) Cell cycle checkpoints and repair of ionizing radiation damage. Stem Cells. PMID 7488937
- Haince JF et al. (2007) Ataxia telangiectasia mutated (ATM) signaling network is modulated by a novel poly(ADP-ribose)-dependent pathway in the early response to DNA-damaging agents. J Biol Chem. PMID 17428792
- Brown AL et al. (1999) A human Cds1-related kinase that functions downstream of ATM protein in the cellular response to DNA damage. Proc Natl Acad Sci USA. PMID 10097108
- Erzgräber G et al. (1992) DNA structures and radiation injury. Adv Space Res. PMID 11537053
- Garcia-Cruz R et al. (2010) Dynamics of cohesin proteins REC8, STAG3, SMC1 beta and SMC3 are consistent with a role in sister chromatid cohesion during meiosis in human oocytes. Hum Reprod. PMID 20634189
- Maya R et al. (2001) ATM-dependent phosphorylation of Mdm2 on serine 395: role in p53 activation by DNA damage. Genes Dev. PMID 11331603
- Kito K et al. (1999) Identification of novel isoforms of human RAD52. Biochim Biophys Acta. PMID 10673031
- Singh N et al. (2012) Molecular basis for the association of microcephalin (MCPH1) protein with the cell division cycle protein 27 (Cdc27) subunit of the anaphase-promoting complex. JBC. PMID 22139841